Purine metabolism in unclassified Phascolarctobacterium (metagenomic species pangenome msp_0889)
Subsystem of Gut microbiome atlas model msp_0889, a genome-scale metabolic model of unclassified Phascolarctobacterium (metagenomic species pangenome msp_0889). It holds 57 reactions.
The model file names no subsystems; reactions are grouped by the subsystem or pathway that their identifiers have in BiGG, VMH, KEGG or MetaCyc, so a group may be only a fragment of its pathway.

1. ATP phosphohydrolase (protein-secreting) (rxn00062), EC 3.6.1.3, 3.6.1.5, 3.6.1.8, 3.6.1.15, 3.6.3.1, 3.6.3.2, 3.6.3.3, 3.6.3.4, 3.6.3.5, 3.6.3.6, 3.6.3.7, 3.6.3.8, 3.6.3.9, 3.6.3.10, 3.6.3.11, 3.6.3.12, 3.6.3.14, 3.6.3.15, 3.6.3.16, 3.6.3.17, 3.6.3.18, 3.6.3.19, 3.6.3.20, 3.6.3.21, 3.6.3.22, 3.6.3.23, 3.6.3.24, 3.6.3.25, 3.6.3.26, 3.6.3.27, 3.6.3.28, 3.6.3.29, 3.6.3.30, 3.6.3.31, 3.6.3.32, 3.6.3.33, 3.6.3.34, 3.6.3.35, 3.6.3.36, 3.6.3.37, 3.6.3.38, 3.6.3.39, 3.6.3.40, 3.6.3.41, 3.6.3.42, 3.6.3.43, 3.6.3.44, 3.6.3.46, 3.6.3.47, 3.6.3.48, 3.6.3.49, 3.6.3.50, 3.6.3.51, 3.6.3.52, 3.6.3.53, 3.6.4.1, 3.6.4.2, 3.6.4.3, 3.6.4.4, 3.6.4.5, 3.6.4.6, 3.6.4.7, 3.6.4.8, 3.6.4.9, 3.6.4.10, 3.6.4.11, 3.6.1.-
   H2O + ATP => ADP + Phosphate + H+  (cytosol)

2. ATP:AMP phosphotransferase (rxn00097), EC 2.7.4.3
   ATP + AMP <=> 2 ADP  (cytosol)

3. AMP phosphoribohydrolase (rxn00131), EC 3.2.2.4
   H2O + AMP <=> ribose-5-phosphate + Adenine  (cytosol)

4. AMP:pyrophosphate phosphoribosyltransferase (rxn00139), EC 2.4.2.7, 2.4.2.8
   PRPP + Adenine => PPi + AMP  (cytosol)

5. Adenine aminohydrolase (rxn00926), EC 3.5.4.2
   H2O + H+ + Adenine => NH3 + HYXN  (cytosol)

6. IMP:pyrophosphate phosphoribosyltransferase (rxn00836), EC 2.4.2.8
   PRPP + HYXN => PPi + IMP  (cytosol)

7. Inosine 5'-monophosphate phosphohydrolase (rxn00831), EC 3.1.3.5, 3.1.3.5
   H2O + IMP => Phosphate + H+ + Inosine  (cytosol)

8. inosine:orthophosphate ribosyltransferase (rxn01358), EC 2.4.2.1, 2.4.2.15
   Phosphate + H+ + Inosine <=> HYXN + Ribose 1-phosphate  (cytosol)

9. Deoxyinosine:orthophosphate ribosyltransferase (rxn01985), EC 2.4.2.1, 2.4.2.4
   Phosphate + H+ + Deoxyinosine <=> HYXN + deoxyribose-1-phosphate  (cytosol)

10. Deoxyguanosine:orthophosphate ribosyltransferase (rxn01446), EC 2.4.2.1, 2.4.2.4
   Phosphate + H+ + Deoxyguanosine <=> Guanine + deoxyribose-1-phosphate  (cytosol)

11. GMP:pyrophosphate phosphoribosyltransferase (rxn00915), EC 2.4.2.7, 2.4.2.8, 2.4.2.22
   PRPP + Guanine => PPi + GMP  (cytosol)

12. ATP:(d)GMP phosphotransferase (rxn00239), EC 2.7.4.8
   ATP + GMP <=> ADP + GDP  (cytosol)

13. Guanosine 5'-monophosphate phosphohydrolase (rxn00913), EC 3.1.3.5, 3.1.3.5
   H2O + GMP => Phosphate + H+ + Guanosine  (cytosol)

14. guanosine:orthophosphate ribosyltransferase (rxn01548), EC 2.4.2.1, 2.4.2.15
   Phosphate + H+ + Guanosine <=> Guanine + Ribose 1-phosphate  (cytosol)

15. Adenosine:orthophosphate ribosyltransferase (rxn01138), EC 2.4.2.1
   Phosphate + H+ + Adenosine <=> Adenine + Ribose 1-phosphate  (cytosol)

16. Deoxyadenosine:orthophosphate ribosyltransferase (rxn01859), EC 2.4.2.1, 2.4.2.4
   Phosphate + H+ + Deoxyadenosine <=> Adenine + deoxyribose-1-phosphate  (cytosol)

17. Xanthosine:orthophosphate ribosyltransferase (rxn01649), EC 2.4.2.1
   Phosphate + H+ + Xanthosine <=> XAN + Ribose 1-phosphate  (cytosol)

18. XMP:pyrophosphate phosphoribosyltransferase (rxn01544), EC 2.4.2.22, 2.4.2.8
   PRPP + XAN => PPi + XMP  (cytosol)

19. IMP:NAD+ oxidoreductase (rxn00834), EC 1.1.1.205
   H2O + NAD + IMP <=> NADH + H+ + XMP  (cytosol)

20. Xanthosine-5'-phosphate:ammonia ligase (AMP-forming) (rxn00916), EC 6.3.4.1, 6.3.5.2
   ATP + NH3 + XMP <=> PPi + AMP + H+ + GMP  (cytosol)

21. Xanthosine-5'-phosphate:L-glutamine amido-ligase (AMP-forming) (rxn00917), EC 6.3.5.2
   H2O + ATP + L-Glutamine + XMP => PPi + AMP + L-Glutamate + H+ + GMP  (cytosol)

22. Xanthosine 5'-phosphate phosphohydrolase (rxn01961), EC 3.1.3.5, 3.1.3.5
   H2O + XMP => Phosphate + H+ + Xanthosine  (cytosol)

23. IMP 1,2-hydrolase (decyclizing) (rxn00832), EC 3.5.4.10
   H2O + IMP <=> FAICAR  (cytosol)

24. IMP:L-aspartate ligase (GDP-forming) (rxn00838), EC 6.3.4.4
   GTP + L-Aspartate + IMP <=> Phosphate + GDP + 2 H+ + Adenylosuccinate  (cytosol)

25. N6-(1,2-Dicarboxyethyl)AMP AMP-lyase (rxn00800), EC 4.3.2.2
   Adenylosuccinate <=> AMP + Fumarate  (cytosol)

26. 1-(5'-Phosphoribosyl)-5-amino-4-(N-succinocarboxamide)-imidazole (rxn03136), EC 4.3.2.2
   SAICAR <=> Fumarate + AICAR  (cytosol)

27. 10-Formyltetrahydrofolate:5'-phosphoribosyl-5-amino-4- (rxn03137), EC 2.1.2.3
   10-Formyltetrahydrofolate + AICAR => Tetrahydrofolate + FAICAR  (cytosol)

28. Adenosine 5'-monophosphate phosphohydrolase (rxn00132), EC 3.1.3.5, 3.1.3.5
   H2O + AMP => Phosphate + H+ + Adenosine  (cytosol)

29. Guanosine 5'-triphosphate pyrophosphohydrolase (rxn00301), EC 3.6.1.8, 3.6.1.19
   H2O + GTP => PPi + GMP  (cytosol)

30. ATP:GTP 3'-pyrophosphotransferase (rxn00303), EC 2.7.6.5
   ATP + GTP => AMP + Guanosine 5'-triphosphate,3'-diphosphate  (cytosol)

31. Guanosine 3'-diphosphate 5'-triphosphate 5'-phosphohydrolase (rxn02449), EC 3.6.1.11, 3.6.1.40
   H2O + Guanosine 5'-triphosphate,3'-diphosphate => Phosphate + H+ + Guanosine 3',5'-bis(diphosphate)  (cytosol)

32. GTP:pyruvate O2-phosphotransferase (rxn00304), EC 2.7.1.40
   GDP + Phosphoenolpyruvate => Pyruvate + GTP  (cytosol)

33. Inosine 5'-triphosphate pyrophosphohydrolase (rxn00514), EC 3.6.1.8, 3.6.1.19
   H2O + ITP => PPi + IMP  (cytosol)

34. ADPribose ribophosphohydrolase (rxn00775), EC 3.6.1.13
   H2O + ADPribose => AMP + ribose-5-phosphate  (cytosol)

35. 5-Phosphoribosylamine:pyrophosphate phosphoribosyltransferase (rxn00790), EC 2.4.2.14
   H2O + L-Glutamine + PRPP => PPi + L-Glutamate + 5-Phosphoribosylamine  (cytosol)

36. 5-Phospho-D-ribosylamine:glycine ligase (ADP-forming) (rxn02895), EC 6.3.4.13
   ATP + Glycine + 5-Phosphoribosylamine => ADP + Phosphate + H+ + GAR  (cytosol)

37. 10-Formyltetrahydrofolate:5'-phosphoribosylglycinamide (rxn03004), EC 2.1.2.2
   10-Formyltetrahydrofolate + GAR => H+ + Tetrahydrofolate + N-Formyl-GAR  (cytosol)

38. 5'-Phosphoribosylformylglycinamide:L-glutamine amido-ligase (rxn03084), EC 6.3.5.3
   H2O + ATP + L-Glutamine + N-Formyl-GAR => ADP + Phosphate + L-Glutamate + H+ + 5'-Phosphoribosylformylglycinamidine  (cytosol)

39. 2-(Formamido)-N1-(5-phosphoribosyl)acetamidine cyclo-ligase (rxn02937), EC 6.3.3.1
   ATP + 5'-Phosphoribosylformylglycinamidine <=> ADP + Phosphate + H+ + AIR  (cytosol)

40. allantoate amidinohydrolase (decarboxylating) (rxn01747), EC 3.5.3.9
   H2O + 2 H+ + Allantoate => CO2 + NH3 + Ureidoglycine  (cytosol)

41. XTP pyrophosphohydrolase (rxn01962), EC 3.6.1.19
   H2O + XTP => PPi + XMP  (cytosol)

42. 2'-Deoxyinosine-5'-triphosphate pyrophosphohydrolase (rxn02518), EC 3.6.1.19
   H2O + dITP => PPi + dIMP  (cytosol)

43. 2',3'-Cyclic AMP 3'-nucleotidohydrolase (rxn02521), EC 3.1.4.16
   H2O + 2',3'-Cyclic AMP => 3'-AMP  (cytosol)

44. 3'-Adenosine monophosphate phosphohydrolase (rxn01139), EC 3.1.3.6
   H2O + 3'-AMP => Phosphate + H+ + Adenosine  (cytosol)

45. (S)(+)-Allantoin racemase (rxn02761), EC 5.1.99.3
   Allantoin <=> (R)-Allantoin  (cytosol)

46. 1-(5'-Phosphoribosyl)-5-amino-4-imidazolecarboxamide:pyrophosphate (rxn03039), EC 2.4.2.7
   PRPP + 5-Amino-4-imidazolecarboxyamide => PPi + AICAR  (cytosol)

47. 1-(5-Phosphoribosyl)-5-amino-4-carboxyimidazole:L-aspartate ligase (rxn03147), EC 6.3.2.6
   ATP + L-Aspartate + 5'-Phosphoribosyl-4-carboxy-5-aminoimidazole => ADP + Phosphate + 2 H+ + SAICAR  (cytosol)

48. 2',3'-Cyclic GMP 3'-nucleotidohydrolase (rxn03483), EC 3.1.4.16
   H2O + 2',3'-Cyclic GMP => Gp  (cytosol)

49. Guanosine 3'-phosphate phosphohydrolase (rxn01549), EC 3.1.3.6
   H2O + Gp => Phosphate + H+ + Guanosine  (cytosol)

50. 5-carboxyamino-1-(5-phospho-D-ribosyl)imidazole carboxymutase (rxn05115), EC 5.4.99.18
   5'-Phosphoribosyl-4-carboxy-5-aminoimidazole => H+ + 5-phosphoribosyl-5-carboxyaminoimidazole  (cytosol)

51. Ribonucleotide reductase: GDP (rxn05233), EC 1.17.4.1
   GDP + trdrd => H2O + dGDP + trdox  (cytosol)

52. dATP:pyruvate O2-phosphotransferase (rxn01354), EC 2.7.1.40
   Phosphoenolpyruvate + dGDP => Pyruvate + dGTP  (cytosol)

53. 2'-Deoxyguanosine 5'-triphosphate pyrophosphohydrolase (rxn01351), EC 3.6.1.19
   H2O + dGTP => PPi + dGMP  (cytosol)

54. 2'-Deoxyguanosine 5'-monophosphate phosphohydrolase (rxn01445), EC 3.1.3.5, 3.1.3.5
   H2O + dGMP => Phosphate + H+ + Deoxyguanosine  (cytosol)

55. dGTP triphosphohydrolase (rxn01352), EC 3.1.5.1
   H+ + Deoxyguanosine + Triphosphate => H2O + dGTP  (cytosol)

56. ATP:(d)GMP phosphotransferase (rxn01509), EC 2.7.4.12, 2.7.4.8
   ATP + dGMP <=> ADP + dGDP  (cytosol)

57. Ribonucleotide reductase: GTP (rxn05234), EC 1.17.4.2
   GTP + trdrd => H2O + dGTP + trdox  (cytosol)